L-threonine biosynthesis in Deinococcus arboris

Class: Amino-acid biosynthesis. Proteins placed by automatic annotation (unreviewed entries).

Sub-pathway: L-threonine from L-aspartate
Step 1 of 5: aspartate kinase (EC 2.7.2.4). Genes: GO986_19270 (A0A7C9IEI7)
  L-aspartate + ATP = 4-phospho-L-aspartate + ADP [RHEA:23776]
Step 2 of 5: aspartate-semialdehyde dehydrogenase (EC 1.2.1.11). Genes: asd (GO986_07110, A0A7C9HQX1)
  L-aspartate 4-semialdehyde + phosphate + NADP(+) = 4-phospho-L-aspartate + NADPH + H(+) [RHEA:24284]
Step 4 of 5: homoserine kinase (EC 2.7.1.39). Genes: thrB (GO986_17700, A0A7C9HTI3)
  L-homoserine + ATP = O-phospho-L-homoserine + ADP + H(+) [RHEA:13985]
Step 5 of 5: threonine synthase (EC 4.2.3.1). Genes: GO986_17705 (A0A7C9HTH2)
  O-phospho-L-homoserine + H2O = L-threonine + phosphate [RHEA:10840]

Not placed at a step:
Other members. Genes: GO986_07420 (A0A7C9HR63)
